MapMan bin: Protein modification > protein folding > protein folding catalyst (Cyclophilin)
Species: Carica papaya
Database: MapMan bin assignment (PLAZA 5.0)
Identifier: 18.13.1
Parent bin: Protein modification > protein folding

Genes assigned to this bin (20):
Cpa.g.c27498 Cpa.g.sc104.93 Cpa.g.sc162.16 Cpa.g.sc169.48 Cpa.g.sc18.137 Cpa.g.sc186.15 Cpa.g.sc19.175 Cpa.g.sc26.53 Cpa.g.sc37.163 Cpa.g.sc37.186 Cpa.g.sc39.24 Cpa.g.sc415.1 Cpa.g.sc437.5 Cpa.g.sc57.46 Cpa.g.sc6.18 Cpa.g.sc6.387 Cpa.g.sc62.44 Cpa.g.sc7.149 Cpa.g.sc80.97 Cpa.g.sc91.43
